# beta-Lactam resistance - Pseudomonas savastanoi pv. phaseolicola 1448A
KEGG pathway psp01501
Organism: Pseudomonas savastanoi pv. phaseolicola 1448A (Prokaryotes > Bacteria > other Gammaproteobacteria > Pseudomonas)
Genes are placed on KEGG's reference pathway by orthology. The organism may not use every step.
Class: Human Diseases > Drug resistance: antimicrobial

The beta-lactam antibiotics are the most widely used group of antibiotics, which exert their effect by interfering with the structural crosslinking of peptidoglycans in bacterial cell walls. Over the past decades, a rapid increase in the number of beta-lactam-resistant clinical isolates is observed. Bacterial resistance to beta-lactam antibiotics can be achieved by any of the following strategies: producing inactivating enzymes called beta-lactamases, altering the beta-lactam targets of penicillin-binding proteins (PBPs), reducing transport of beta-lactams into the periplasmic space via changes in porins, and using the mechanisms for exclusion of beta-lactams by way of efflux pumps. Resistance may result from intrinsic properties of organisms, through gene mutations, and through plasmid- and transposon-specified genes.

## Interactions and regulation (reference wiring, genes placed by orthology)
PSPPH_3782 [oprD] activates beta-Lactam antibiotics.
beta-Lactam antibiotics inhibits PSPPH_0389 [mrcA], mrdA/PSPPH_2858 [mrdA], ftsI and the complex of PSPPH_2379 [acrB]/PSPPH_4014 [acrB] + PSPPH_2378 [acrA]/PSPPH_4013 [acrA] + PSPPH_0534 [tolC] group (PSPPH_0534 [tolC], PSPPH_0795 [tolC], PSPPH_0812 [tolC], PSPPH_0982 [tolC], PSPPH_1101 [oprM], PSPPH_1934 [oprM], PSPPH_2380 [oprM], PSPPH_2643 [oprM], PSPPH_4015 [oprM]).
beta-Lactam antibiotics indirectly activates PSPPH_4083 [ampG].
PSPPH_4083 [ampG] indirectly activates nagZ.
PSPPH_3284 [ampC] inhibits beta-Lactam antibiotics.

## Genes
PSPPH_3782: porin D [K18093; EC 3.4.21.-]
PSPPH_4083: permease AmpG, putative [K08218]
nagZ (PSPPH_3201): beta-hexosaminidase [K01207; EC 3.2.1.52]
PSPPH_3284: beta-lactamase [K01467; EC 3.5.2.6]
PSPPH_2378: multidrug resistance protein [K03585]
PSPPH_4013: efflux transporter, RND family, MFP subunit [K03585]
PSPPH_2379: multidrug efflux transporter [K18138]
PSPPH_4014: multidrug/solvent tranporter [K18138]
PSPPH_1101: outer membrane efflux lipoprotein, NodT family [K18139]
PSPPH_1934: outer membrane efflux lipoprotein, NodT family [K18139]
PSPPH_2380: outer membrane protein [K18139]
PSPPH_2643: outer membrane efflux protein [K18139]
PSPPH_4015: outer membrane efflux lipoprotein, NodT family [K18139]
PSPPH_0534: outer membrane efflux protein TolC, putative [K12340]
PSPPH_0795: probable secretion protein PA4144 [K12340]
PSPPH_0812: outer membrane efflux protein [K12340]
PSPPH_0982: outer membrane efflux protein [K12340]
PSPPH_0389: penicillin-binding protein [K05366; EC 2.4.99.28, 3.4.16.4]
PSPPH_2858: penicillin-binding protein [K05515; EC 3.4.16.4]
mrdA (PSPPH_4407): penicillin-binding protein 2 [K05515; EC 3.4.16.4]
ftsI (PSPPH_4114): peptidoglycan glycolsyltranferase FtsI [K03587; EC 3.4.16.4]
